One subsystem of AGORA2 Bacillus firmus DS1, a genome-scale metabolic model of Bacillus firmus DS1, version 2.01: 169 reactions and 44 genes (part 1 of 2).

1. 3-oxoacyl-[acyl-carrier-protein] synthase (n-C12:1), EC 2.3.1.41
   cis-dec-3-enoyl-[acyl-carrier protein] (n-C10:1) + H+ + Malonyl-[acyl-carrier protein] -> 3-oxo-cis-dodec-5-enoyl-[acyl-carrier protein] + acyl carrier protein + CO2  (cytosol)

2. 3-oxoacyl-[acyl-carrier-protein] synthase (n-C16:1), EC 2.3.1.41
   H+ + Malonyl-[acyl-carrier protein] + cis-tetradec-7-enoyl-[acyl-carrier protein] (n-C14:1) -> 3-oxo-cis-palm-9-eoyl-[acyl-carrier protein] + acyl carrier protein + CO2  (cytosol)

3. 3-oxoacyl-[acyl-carrier-protein] synthase (n-C18:1), EC 2.3.1.41
   H+ + cis-hexadec-9-enoyl-[acyl-carrier protein] (n-C16:1) + Malonyl-[acyl-carrier protein] -> 3-oxo-cis-vacc-11-enoyl-[acyl-carrier protein] + acyl carrier protein + CO2  (cytosol)

4. 2-methylpropionyl-ACPmalonyl-[acyl-carrier-protein] C-acyltransferase (decarboxylating), EC 2.3.1.41
   2-methylpropionyl-ACP,isobutyryl-ACP + H+ + Malonyl-[acyl-carrier protein] -> 4-methyl-3-oxo-pentanoyl-ACP + acyl carrier protein + CO2  (cytosol)
   Genes: (g.209412.CDS.4510 or g.209412.CDS.399) and g.209412.CDS.15

5. 4-methyl-3-oxo-pentanoyl-ACPNADP+ oxidoreductase, EC 1.1.1.100
   4-methyl-3-oxo-pentanoyl-ACP + H+ + NADPH <-> 4-methyl-3-hydroxy-pentanoyl-ACP + NADP+  (cytosol)
   Genes: g.209412.CDS.2922 or g.209412.CDS.981 or g.209412.CDS.2094 or g.209412.CDS.560 or g.209412.CDS.1302 or g.209412.CDS.3122 or g.209412.CDS.3290 or g.209412.CDS.2218 or g.209412.CDS.469 or g.209412.CDS.3424 or g.209412.CDS.3824 or g.209412.CDS.3025 or g.209412.CDS.628 or g.209412.CDS.1891 or g.209412.CDS.3789 or g.209412.CDS.4502

6. 4-methyl-3-hydroxy-pentanoyl-ACP hydro-lyase, EC 4.2.1.59
   4-methyl-3-hydroxy-pentanoyl-ACP -> 4-methyl-trans-pent-2-enoyl-ACP + H2O  (cytosol)
   Genes: g.209412.CDS.1087

7. 4mtpent2eACP[c][e]:nad[c]P+ oxidoreductase (A-specific), EC 1.3.1.10
   4-methyl-trans-pent-2-enoyl-ACP + H+ + NADPH -> 4-methyl-pentanoyl-ACP + NADP+  (cytosol)
   Genes: g.209412.CDS.5053

8. 4-methyl-pentanoyl-ACPmalonyl-[acyl-carrier-protein] C-acyltransferase (decarboxylating), EC 2.3.1.41
   4-methyl-pentanoyl-ACP + H+ + Malonyl-[acyl-carrier protein] -> 6-methyl-3-oxo-heptanoyl-ACP + acyl carrier protein + CO2  (cytosol)
   Genes: (g.209412.CDS.399 or g.209412.CDS.4510) and g.209412.CDS.15

9. 6-methyl-3-oxo-heptanoyl-ACPNADP+ oxidoreductase, EC 1.1.1.100
   6-methyl-3-oxo-heptanoyl-ACP + H+ + NADPH <-> 6-methyl-3-hydroxy-heptanoyl-ACP + NADP+  (cytosol)
   Genes: g.209412.CDS.4502 or g.209412.CDS.3789 or g.209412.CDS.3824 or g.209412.CDS.3025 or g.209412.CDS.628 or g.209412.CDS.1891 or g.209412.CDS.3424 or g.209412.CDS.2218 or g.209412.CDS.469 or g.209412.CDS.560 or g.209412.CDS.1302 or g.209412.CDS.3122 or g.209412.CDS.3290 or g.209412.CDS.981 or g.209412.CDS.2094 or g.209412.CDS.2922

10. 6-methyl-3-hydroxy-heptanoyl-ACP hydro-lyase, EC 4.2.1.59
   6-methyl-3-hydroxy-heptanoyl-ACP -> 6-methyl-trans-hept-2-enoyl-ACP + H2O  (cytosol)
   Genes: g.209412.CDS.1087

11. 6mthept2eACP[c][e]:nad[c]P+ oxidoreductase (A-specific), EC 1.3.1.10
   6-methyl-trans-hept-2-enoyl-ACP + H+ + NADPH -> 6-methyl-heptanoyl-ACP + NADP+  (cytosol)
   Genes: g.209412.CDS.5053

12. 6-methyl-heptanoyl-ACPmalonyl-[acyl-carrier-protein] C-acyltransferase (decarboxylating), EC 2.3.1.41
   6-methyl-heptanoyl-ACP + H+ + Malonyl-[acyl-carrier protein] -> 8-methyl-3-oxo-nonanoyl-ACP + acyl carrier protein + CO2  (cytosol)
   Genes: (g.209412.CDS.4510 or g.209412.CDS.399) and g.209412.CDS.15

13. 8-methyl-3-oxo-nonanoyl-ACPNADP+ oxidoreductase, EC 1.1.1.100
   8-methyl-3-oxo-nonanoyl-ACP + H+ + NADPH <-> 8-methyl-3-hydroxy-nonanoyl-ACP + NADP+  (cytosol)
   Genes: g.209412.CDS.469 or g.209412.CDS.2218 or g.209412.CDS.3424 or g.209412.CDS.3824 or g.209412.CDS.3025 or g.209412.CDS.1891 or g.209412.CDS.628 or g.209412.CDS.3789 or g.209412.CDS.4502 or g.209412.CDS.2922 or g.209412.CDS.981 or g.209412.CDS.2094 or g.209412.CDS.3122 or g.209412.CDS.560 or g.209412.CDS.1302 or g.209412.CDS.3290

14. 8-methyl-3-hydroxy-nonanoyl-ACP hydro-lyase, EC 4.2.1.59
   8-methyl-3-hydroxy-nonanoyl-ACP -> 8-methyl-trans-non-2-enoyl-ACP + H2O  (cytosol)
   Genes: g.209412.CDS.1087

15. 8mtnon2eACP[c][e]:nad[c]P+ oxidoreductase (A-specific), EC 1.3.1.10
   8-methyl-trans-non-2-enoyl-ACP + H+ + NADPH -> 8-methyl-nonanoyl-ACP + NADP+  (cytosol)
   Genes: g.209412.CDS.5053

16. 8-methyl-nonanoyl-ACPmalonyl-[acyl-carrier-protein] C-acyltransferase (decarboxylating), EC 2.3.1.41
   8-methyl-nonanoyl-ACP + H+ + Malonyl-[acyl-carrier protein] -> 10-methyl-3-oxo-undecanoyl-ACP + acyl carrier protein + CO2  (cytosol)
   Genes: (g.209412.CDS.399 or g.209412.CDS.4510) and g.209412.CDS.15

17. 10-methyl-3-oxo-undecanoyl-ACPNADP+ oxidoreductase, EC 1.1.1.100
   10-methyl-3-oxo-undecanoyl-ACP + H+ + NADPH <-> 10-methyl-3-hydroxy-undecanoyl-ACP + NADP+  (cytosol)
   Genes: g.209412.CDS.3424 or g.209412.CDS.2218 or g.209412.CDS.469 or g.209412.CDS.628 or g.209412.CDS.1891 or g.209412.CDS.3025 or g.209412.CDS.3824 or g.209412.CDS.4502 or g.209412.CDS.3789 or g.209412.CDS.2094 or g.209412.CDS.981 or g.209412.CDS.2922 or g.209412.CDS.3290 or g.209412.CDS.560 or g.209412.CDS.1302 or g.209412.CDS.3122

18. 10-methyl-3-hydroxy-undecanoyl-ACP hydro-lyase, EC 4.2.1.59
   10-methyl-3-hydroxy-undecanoyl-ACP -> 10-methyl-trans-undec-2-enoyl-ACP + H2O  (cytosol)
   Genes: g.209412.CDS.1087

19. 10mtundec2eACP[c][e]:nad[c]P+ oxidoreductase (A-specific), EC 1.3.1.10
   10-methyl-trans-undec-2-enoyl-ACP + H+ + NADPH -> 10-methyl-undecanoyl-ACP + NADP+  (cytosol)
   Genes: g.209412.CDS.5053

20. 10-methyl-undecanoyl-ACPmalonyl-[acyl-carrier-protein] C-acyltransferase (decarboxylating), EC 2.3.1.41
   10-methyl-undecanoyl-ACP + H+ + Malonyl-[acyl-carrier protein] -> 12-methyl-3-oxo-tridecanoyl-ACP + acyl carrier protein + CO2  (cytosol)
   Genes: (g.209412.CDS.399 or g.209412.CDS.4510) and g.209412.CDS.15

21. 12-methyl-3-oxo-tridecanoyl-ACPNADP+ oxidoreductase, EC 1.1.1.100
   12-methyl-3-oxo-tridecanoyl-ACP + H+ + NADPH <-> 12-methyl-3-hydroxy-tridecanoyl-ACP + NADP+  (cytosol)
   Genes: g.209412.CDS.3424 or g.209412.CDS.2218 or g.209412.CDS.469 or g.209412.CDS.3824 or g.209412.CDS.3025 or g.209412.CDS.1891 or g.209412.CDS.628 or g.209412.CDS.4502 or g.209412.CDS.3789 or g.209412.CDS.981 or g.209412.CDS.2094 or g.209412.CDS.2922 or g.209412.CDS.560 or g.209412.CDS.1302 or g.209412.CDS.3122 or g.209412.CDS.3290

22. 12-methyl-3-hydroxy-tridecanoyl-ACP hydro-lyase, EC 4.2.1.59
   12-methyl-3-hydroxy-tridecanoyl-ACP -> 12-methyl-trans-tridec-2-enoyl-ACP + H2O  (cytosol)
   Genes: g.209412.CDS.1087

23. 12mttritec2eACP[c][e]:nad[c]P+ oxidoreductase (A-specific), EC 1.3.1.10
   12-methyl-trans-tridec-2-enoyl-ACP + H+ + NADPH -> 12-methyl-tridecanoyl-ACP + NADP+  (cytosol)
   Genes: g.209412.CDS.5053

24. 12-methyl-tridecanoyl-ACPmalonyl-[acyl-carrier-protein] C-acyltransferase (decarboxylating), EC 2.3.1.41
   12-methyl-tridecanoyl-ACP + H+ + Malonyl-[acyl-carrier protein] -> 14-methyl-3-oxo-pentadecanoyl-ACP + acyl carrier protein + CO2  (cytosol)
   Genes: g.209412.CDS.15 and (g.209412.CDS.399 or g.209412.CDS.4510)

25. 14-methyl-3-oxo-pentadecanoyl-ACPNADP+ oxidoreductase, EC 1.1.1.100
   14-methyl-3-oxo-pentadecanoyl-ACP + H+ + NADPH <-> 14-methyl-3-hydroxy-pentadecanoyl-ACP + NADP+  (cytosol)
   Genes: g.209412.CDS.3789 or g.209412.CDS.4502 or g.209412.CDS.2218 or g.209412.CDS.469 or g.209412.CDS.3424 or g.209412.CDS.628 or g.209412.CDS.1891 or g.209412.CDS.3824 or g.209412.CDS.3025 or g.209412.CDS.3290 or g.209412.CDS.1302 or g.209412.CDS.560 or g.209412.CDS.3122 or g.209412.CDS.2922 or g.209412.CDS.2094 or g.209412.CDS.981

26. 14-methyl-3-hydroxy-pentadecanoyl-ACP hydro-lyase, EC 4.2.1.59
   14-methyl-3-hydroxy-pentadecanoyl-ACP -> 14-methyl-trans-pentadec-2-enoyl-ACP + H2O  (cytosol)
   Genes: g.209412.CDS.1087

27. 14mtpentdec2eACP[c][e]:nad[c]P+ oxidoreductase (A-specific), EC 1.3.1.10
   14-methyl-trans-pentadec-2-enoyl-ACP + H+ + NADPH -> 14-methyl-pentadecanoyl-ACP + NADP+  (cytosol)
   Genes: g.209412.CDS.5053

28. 14-methyl-trans-pentadec-2-enoyl-ACPNAD+ oxidoreductase (A-specific), EC 1.3.1.9
   14-methyl-trans-pentadec-2-enoyl-ACP + H+ + NADH -> 14-methyl-pentadecanoyl-ACP + NAD+  (cytosol)
   Genes: g.209412.CDS.834

29. 12-methyl-trans-tridec-2-enoyl-ACPNAD+ oxidoreductase (A-specific), EC 1.3.1.9
   12-methyl-trans-tridec-2-enoyl-ACP + H+ + NADH -> 12-methyl-tridecanoyl-ACP + NAD+  (cytosol)
   Genes: g.209412.CDS.834

30. 10-methyl-trans-undec-2-enoyl-ACPNAD+ oxidoreductase (A-specific), EC 1.3.1.9
   10-methyl-trans-undec-2-enoyl-ACP + H+ + NADH -> 10-methyl-undecanoyl-ACP + NAD+  (cytosol)
   Genes: g.209412.CDS.834

31. 8-methyl-trans-non-2-enoyl-ACPNAD+ oxidoreductase (A-specific), EC 1.3.1.9
   8-methyl-trans-non-2-enoyl-ACP + H+ + NADH -> 8-methyl-nonanoyl-ACP + NAD+  (cytosol)
   Genes: g.209412.CDS.834

32. 6-methyl-trans-hept-2-enoyl-ACPNAD+ oxidoreductase (A-specific), EC 1.3.1.9
   6-methyl-trans-hept-2-enoyl-ACP + H+ + NADH -> 6-methyl-heptanoyl-ACP + NAD+  (cytosol)
   Genes: g.209412.CDS.834

33. 4-methyl-trans-pent-2-enoyl-ACPNAD+ oxidoreductase (A-specific), EC 1.3.1.9
   4-methyl-trans-pent-2-enoyl-ACP + H+ + NADH -> 4-methyl-pentanoyl-ACP + NAD+  (cytosol)
   Genes: g.209412.CDS.834

34. 3-methylbutanoyl-ACPmalonyl-[acyl-carrier-protein] C-acyltransferase (decarboxylating), EC 2.3.1.41
   3-methylbutanoyl-ACP,isovaleryl-ACP + H+ + Malonyl-[acyl-carrier protein] -> 5-methyl-3-oxo-hexanoyl-ACP + acyl carrier protein + CO2  (cytosol)
   Genes: g.209412.CDS.15 and (g.209412.CDS.4510 or g.209412.CDS.399)

35. 5-methyl-3-oxo-hexanoyl-ACPNADP+ oxidoreductase, EC 1.1.1.100
   5-methyl-3-oxo-hexanoyl-ACP + H+ + NADPH <-> 5-methyl-3-hydroxy-hexanoyl-ACP + NADP+  (cytosol)
   Genes: g.209412.CDS.4502 or g.209412.CDS.3789 or g.209412.CDS.3025 or g.209412.CDS.3824 or g.209412.CDS.628 or g.209412.CDS.1891 or g.209412.CDS.3424 or g.209412.CDS.2218 or g.209412.CDS.469 or g.209412.CDS.3122 or g.209412.CDS.560 or g.209412.CDS.1302 or g.209412.CDS.3290 or g.209412.CDS.981 or g.209412.CDS.2094 or g.209412.CDS.2922

36. 5-methyl-3-hydroxy-hexanoyl-ACP hydro-lyase, EC 4.2.1.59
   5-methyl-3-hydroxy-hexanoyl-ACP -> 5-methyl-trans-hex-2-enoyl-ACP + H2O  (cytosol)
   Genes: g.209412.CDS.1087

37. 5mthex2eACP[c][e]:nad[c]P+ oxidoreductase (A-specific), EC 1.3.1.10
   5-methyl-trans-hex-2-enoyl-ACP + H+ + NADPH -> 5-methyl-hexanoyl-ACP + NADP+  (cytosol)
   Genes: g.209412.CDS.5053

38. 5-methyl-hexanoyl-ACPmalonyl-[acyl-carrier-protein] C-acyltransferase (decarboxylating), EC 2.3.1.41
   5-methyl-hexanoyl-ACP + H+ + Malonyl-[acyl-carrier protein] -> 7-methyl-3-oxo-octanoyl-ACP + acyl carrier protein + CO2  (cytosol)
   Genes: g.209412.CDS.15 and (g.209412.CDS.4510 or g.209412.CDS.399)

39. 7-methyl-3-oxo-octanoyl-ACPNADP+ oxidoreductase, EC 1.1.1.100
   7-methyl-3-oxo-octanoyl-ACP + H+ + NADPH <-> 7-methyl-3-hydroxy-octanoyl-ACP + NADP+  (cytosol)
   Genes: g.209412.CDS.2922 or g.209412.CDS.981 or g.209412.CDS.2094 or g.209412.CDS.1302 or g.209412.CDS.560 or g.209412.CDS.3122 or g.209412.CDS.3290 or g.209412.CDS.469 or g.209412.CDS.2218 or g.209412.CDS.3424 or g.209412.CDS.3025 or g.209412.CDS.3824 or g.209412.CDS.628 or g.209412.CDS.1891 or g.209412.CDS.3789 or g.209412.CDS.4502

40. 7-methyl-3-hydroxy-octanoyl-ACP hydro-lyase, EC 4.2.1.59
   7-methyl-3-hydroxy-octanoyl-ACP -> 7-methyl-trans-oct-2-enoyl-ACP + H2O  (cytosol)
   Genes: g.209412.CDS.1087

41. 7mtoct2eACP[c][e]:nad[c]P+ oxidoreductase (A-specific), EC 1.3.1.10
   7-methyl-trans-oct-2-enoyl-ACP + H+ + NADPH -> 7-methyl-octanoyl-ACP + NADP+  (cytosol)
   Genes: g.209412.CDS.5053

42. 7-methyl-octanoyl-ACPmalonyl-[acyl-carrier-protein] C-acyltransferase (decarboxylating), EC 2.3.1.41
   7-methyl-octanoyl-ACP + H+ + Malonyl-[acyl-carrier protein] -> 9-methyl-3-oxo-decanoyl-ACP + acyl carrier protein + CO2  (cytosol)
   Genes: (g.209412.CDS.399 or g.209412.CDS.4510) and g.209412.CDS.15

43. 9-methyl-3-oxo-decanoyl-ACPNADP+ oxidoreductase, EC 1.1.1.100
   9-methyl-3-oxo-decanoyl-ACP + H+ + NADPH <-> 9-methyl-3-hydroxy-decanoyl-ACP + NADP+  (cytosol)
   Genes: g.209412.CDS.3424 or g.209412.CDS.469 or g.209412.CDS.2218 or g.209412.CDS.3824 or g.209412.CDS.3025 or g.209412.CDS.628 or g.209412.CDS.1891 or g.209412.CDS.4502 or g.209412.CDS.3789 or g.209412.CDS.981 or g.209412.CDS.2094 or g.209412.CDS.2922 or g.209412.CDS.560 or g.209412.CDS.1302 or g.209412.CDS.3122 or g.209412.CDS.3290

44. 9-methyl-3-hydroxy-decanoyl-ACP hydro-lyase, EC 4.2.1.59
   9-methyl-3-hydroxy-decanoyl-ACP -> 9-methyl-trans-dec-2-enoyl-ACP + H2O  (cytosol)
   Genes: g.209412.CDS.1087

45. 9mtdec2eACP[c][e]:nad[c]P+ oxidoreductase (A-specific, EC 1.3.1.10
   9-methyl-trans-dec-2-enoyl-ACP + H+ + NADPH -> 9-methyl-decanoyl-ACP + NADP+  (cytosol)
   Genes: g.209412.CDS.5053

46. 9-methyl-decanoyl-ACPmalonyl-[acyl-carrier-protein] C-acyltransferase (decarboxylating), EC 2.3.1.41
   9-methyl-decanoyl-ACP + H+ + Malonyl-[acyl-carrier protein] -> 11-methyl-3-oxo-dodecanoyl-ACP + acyl carrier protein + CO2  (cytosol)
   Genes: (g.209412.CDS.399 or g.209412.CDS.4510) and g.209412.CDS.15

47. 11-methyl-3-oxo-dodecanoyl-ACPNADP+ oxidoreductase, EC 1.1.1.100
   11-methyl-3-oxo-dodecanoyl-ACP + H+ + NADPH <-> 11-methyl-3-hydroxy-dodecanoyl-ACP + NADP+  (cytosol)
   Genes: g.209412.CDS.2922 or g.209412.CDS.981 or g.209412.CDS.2094 or g.209412.CDS.560 or g.209412.CDS.1302 or g.209412.CDS.3122 or g.209412.CDS.3290 or g.209412.CDS.3025 or g.209412.CDS.3824 or g.209412.CDS.1891 or g.209412.CDS.628 or g.209412.CDS.469 or g.209412.CDS.2218 or g.209412.CDS.3424 or g.209412.CDS.3789 or g.209412.CDS.4502

48. 11-methyl-3-hydroxy-dodecanoyl-ACP hydro-lyase, EC 4.2.1.59
   11-methyl-3-hydroxy-dodecanoyl-ACP -> 11-methyl-trans-dodec-2-enoyl-ACP + H2O  (cytosol)
   Genes: g.209412.CDS.1087

49. 11mtddec2eACP[c][e]:nad[c]P+ oxidoreductase (A-specific), EC 1.3.1.10
   11-methyl-trans-dodec-2-enoyl-ACP + H+ + NADPH -> 11-methyl-dodecanoyl-ACP + NADP+  (cytosol)
   Genes: g.209412.CDS.5053

50. 11-methyl-dodecanoyl-ACPmalonyl-[acyl-carrier-protein] C-acyltransferase (decarboxylating), EC 2.3.1.41
   11-methyl-dodecanoyl-ACP + H+ + Malonyl-[acyl-carrier protein] -> 13-methyl-3-oxo-tetra-decanoyl-ACP + acyl carrier protein + CO2  (cytosol)
   Genes: (g.209412.CDS.4510 or g.209412.CDS.399) and g.209412.CDS.15

51. 13-methyl-3-oxo-tetra-decanoyl-ACPNADP+ oxidoreductase, EC 1.1.1.100
   13-methyl-3-oxo-tetra-decanoyl-ACP + H+ + NADPH <-> 13-methyl-3-hydroxy-tetra-decanoyl-ACP + NADP+  (cytosol)
   Genes: g.209412.CDS.2094 or g.209412.CDS.981 or g.209412.CDS.2922 or g.209412.CDS.3290 or g.209412.CDS.560 or g.209412.CDS.1302 or g.209412.CDS.3122 or g.209412.CDS.628 or g.209412.CDS.1891 or g.209412.CDS.3025 or g.209412.CDS.3824 or g.209412.CDS.3424 or g.209412.CDS.2218 or g.209412.CDS.469 or g.209412.CDS.4502 or g.209412.CDS.3789

52. 13-methyl-3-hydroxy-tetra-decanoyl-ACP hydro-lyase, EC 4.2.1.59
   13-methyl-3-hydroxy-tetra-decanoyl-ACP -> 13-methyl-trans-tetra-dec-2-enoyl-ACP + H2O  (cytosol)
   Genes: g.209412.CDS.1087

53. 13mtmrs2eACP[c][e]:nad[c]P+ oxidoreductase (A-specific), EC 1.3.1.10
   13-methyl-trans-tetra-dec-2-enoyl-ACP + H+ + NADPH -> 13-methyl-tetra-decanoyl-ACP + NADP+  (cytosol)
   Genes: g.209412.CDS.5053

54. 13-methyl-tetra-decanoyl-ACPmalonyl-[acyl-carrier-protein] C-acyltransferase (decarboxylating), EC 2.3.1.41
   13-methyl-tetra-decanoyl-ACP + H+ + Malonyl-[acyl-carrier protein] -> 15-methyl-3-oxo-hexa-decanoyl-ACP + acyl carrier protein + CO2  (cytosol)
   Genes: (g.209412.CDS.399 or g.209412.CDS.4510) and g.209412.CDS.15

55. 15-methyl-3-oxo-hexa-decanoyl-ACPNADP+ oxidoreductase, EC 1.1.1.100
   15-methyl-3-oxo-hexa-decanoyl-ACP + H+ + NADPH <-> 15-methyl-3-hydroxy-hexa-decanoyl-ACP + NADP+  (cytosol)
   Genes: g.209412.CDS.981 or g.209412.CDS.2094 or g.209412.CDS.2922 or g.209412.CDS.1302 or g.209412.CDS.560 or g.209412.CDS.3122 or g.209412.CDS.3290 or g.209412.CDS.3424 or g.209412.CDS.2218 or g.209412.CDS.469 or g.209412.CDS.3824 or g.209412.CDS.3025 or g.209412.CDS.1891 or g.209412.CDS.628 or g.209412.CDS.4502 or g.209412.CDS.3789

56. 15-methyl-3-hydroxy-hexa-decanoyl-ACP hydro-lyase, EC 4.2.1.59
   15-methyl-3-hydroxy-hexa-decanoyl-ACP -> 15-methyl-trans-hexa-dec-2-enoyl-ACP + H2O  (cytosol)
   Genes: g.209412.CDS.1087

57. 15mtpalm2eACP[c][e]:nad[c]P+ oxidoreductase (A-specific), EC 1.3.1.10
   15-methyl-trans-hexa-dec-2-enoyl-ACP + H+ + NADPH -> 15-methyl-hexa-decanoyl-ACP + NADP+  (cytosol)
   Genes: g.209412.CDS.5053

58. 15-methyl-trans-hexa-dec-2-enoyl-ACPNAD+ oxidoreductase (A-specific), EC 1.3.1.9
   15-methyl-trans-hexa-dec-2-enoyl-ACP + H+ + NADH -> 15-methyl-hexa-decanoyl-ACP + NAD+  (cytosol)
   Genes: g.209412.CDS.834

59. 13-methyl-trans-tetra-dec-2-enoyl-ACPNAD+ oxidoreductase (A-specific), EC 1.3.1.9
   13-methyl-trans-tetra-dec-2-enoyl-ACP + H+ + NADH -> 13-methyl-tetra-decanoyl-ACP + NAD+  (cytosol)
   Genes: g.209412.CDS.834

60. 11-methyl-trans-dodec-2-enoyl-ACPNAD+ oxidoreductase (A-specific), EC 1.3.1.9
   11-methyl-trans-dodec-2-enoyl-ACP + H+ + NADH -> 11-methyl-dodecanoyl-ACP + NAD+  (cytosol)
   Genes: g.209412.CDS.834

61. 9-methyl-trans-dec-2-enoyl-ACPNAD+ oxidoreductase (A-specific), EC 1.3.1.9
   9-methyl-trans-dec-2-enoyl-ACP + H+ + NADH -> 9-methyl-decanoyl-ACP + NAD+  (cytosol)
   Genes: g.209412.CDS.834

62. 7-methyl-trans-oct-2-enoyl-ACPNAD+ oxidoreductase (A-specific), EC 1.3.1.9
   7-methyl-trans-oct-2-enoyl-ACP + H+ + NADH -> 7-methyl-octanoyl-ACP + NAD+  (cytosol)
   Genes: g.209412.CDS.834

63. 5-methyl-trans-hex-2-enoyl-ACPNAD+ oxidoreductase (A-specific), EC 1.3.1.9
   5-methyl-trans-hex-2-enoyl-ACP + H+ + NADH -> 5-methyl-hexanoyl-ACP + NAD+  (cytosol)
   Genes: g.209412.CDS.834

64. 4-methyl-3-oxo-hexanoyl-ACPmalonyl-[acyl-carrier-protein] C-acyltransferase (decarboxylating), EC 2.3.1.41
   2-methylbutanoyl-ACP,2-methylbutyryl-ACP + H+ + Malonyl-[acyl-carrier protein] -> 4-methyl-3-oxo-hexanoyl-ACP + acyl carrier protein + CO2  (cytosol)
   Genes: (g.209412.CDS.399 or g.209412.CDS.4510) and g.209412.CDS.15

65. 4-methyl-3-oxo-hexanoyl-ACPNADP+ oxidoreductase, EC 1.1.1.100
   4-methyl-3-oxo-hexanoyl-ACP + H+ + NADPH <-> 4-methyl-3-hydroxy-hexanoyl-ACP + NADP+  (cytosol)
   Genes: g.209412.CDS.1302 or g.209412.CDS.560 or g.209412.CDS.3122 or g.209412.CDS.3290 or g.209412.CDS.981 or g.209412.CDS.2094 or g.209412.CDS.2922 or g.209412.CDS.4502 or g.209412.CDS.3789 or g.209412.CDS.3424 or g.209412.CDS.2218 or g.209412.CDS.469 or g.209412.CDS.3025 or g.209412.CDS.3824 or g.209412.CDS.628 or g.209412.CDS.1891

66. 4-methyl-3-hydroxy-hexanoyl-ACP hydro-lyase, EC 4.2.1.59
   4-methyl-3-hydroxy-hexanoyl-ACP -> 4-methyl-trans-hex-2-enoyl-ACP + H2O  (cytosol)
   Genes: g.209412.CDS.1087

67. 4mthex2eACP[c][e]:nad[c]P+ oxidoreductase (A-specific), EC 1.3.1.10
   4-methyl-trans-hex-2-enoyl-ACP + H+ + NADPH -> 4-methyl-hexanoyl-ACP + NADP+  (cytosol)
   Genes: g.209412.CDS.5053

68. 4-methyl-hexanoyl-ACPmalonyl-[acyl-carrier-protein] C-acyltransferase (decarboxylating), EC 2.3.1.41
   4-methyl-hexanoyl-ACP + H+ + Malonyl-[acyl-carrier protein] -> 6-methyl-3-oxo-octanoyl-ACP + acyl carrier protein + CO2  (cytosol)
   Genes: (g.209412.CDS.4510 or g.209412.CDS.399) and g.209412.CDS.15

69. 6-methyl-3-oxo-octanoyl-ACPNADP+ oxidoreductase, EC 1.1.1.100
   6-methyl-3-oxo-octanoyl-ACP + H+ + NADPH <-> 6-methyl-3-hydroxy-octanoyl-ACP + NADP+  (cytosol)
   Genes: g.209412.CDS.628 or g.209412.CDS.1891 or g.209412.CDS.3025 or g.209412.CDS.3824 or g.209412.CDS.469 or g.209412.CDS.2218 or g.209412.CDS.3424 or g.209412.CDS.3789 or g.209412.CDS.4502 or g.209412.CDS.2922 or g.209412.CDS.2094 or g.209412.CDS.981 or g.209412.CDS.3290 or g.209412.CDS.560 or g.209412.CDS.1302 or g.209412.CDS.3122

70. 6-methyl-3-hydroxy-octanoyl-ACP hydro-lyase, EC 4.2.1.59
   6-methyl-3-hydroxy-octanoyl-ACP -> 6-methyl-trans-oct-2-enoyl-ACP + H2O  (cytosol)
   Genes: g.209412.CDS.1087

71. 6mtoct2eACP[c][e]:nad[c]P+ oxidoreductase (A-specific), EC 1.3.1.10
   6-methyl-trans-oct-2-enoyl-ACP + H+ + NADPH -> 6-methyl-octanoyl-ACP + NADP+  (cytosol)
   Genes: g.209412.CDS.5053

72. 6-methyl-octanoyl-ACPmalonyl-[acyl-carrier-protein] C-acyltransferase (decarboxylating), EC 2.3.1.41
   6-methyl-octanoyl-ACP + H+ + Malonyl-[acyl-carrier protein] -> 8-methyl-3-oxo-decanoyl-ACP + acyl carrier protein + CO2  (cytosol)
   Genes: g.209412.CDS.15 and (g.209412.CDS.4510 or g.209412.CDS.399)

73. 8-methyl-3-oxo-decanoyl-ACPNADP+ oxidoreductase, EC 1.1.1.100
   8-methyl-3-oxo-decanoyl-ACP + H+ + NADPH <-> 8-methyl-3-hydroxy-decanoyl-ACP + NADP+  (cytosol)
   Genes: g.209412.CDS.4502 or g.209412.CDS.3789 or g.209412.CDS.3424 or g.209412.CDS.2218 or g.209412.CDS.469 or g.209412.CDS.3025 or g.209412.CDS.3824 or g.209412.CDS.1891 or g.209412.CDS.628 or g.209412.CDS.560 or g.209412.CDS.1302 or g.209412.CDS.3122 or g.209412.CDS.3290 or g.209412.CDS.981 or g.209412.CDS.2094 or g.209412.CDS.2922

74. 8-methyl-3-hydroxy-decanoyl-ACP hydro-lyase, EC 4.2.1.59
   8-methyl-3-hydroxy-decanoyl-ACP -> 8-methyl-trans-dec-2-enoyl-ACP + H2O  (cytosol)
   Genes: g.209412.CDS.1087

75. 8mtdec2eACP[c][e]:nad[c]P+ oxidoreductase (A-specific), EC 1.3.1.10
   8-methyl-trans-dec-2-enoyl-ACP + H+ + NADPH -> 8-methyl-decanoyl-ACP + NADP+  (cytosol)
   Genes: g.209412.CDS.5053

76. 8-methyl-decanoyl-ACPmalonyl-[acyl-carrier-protein] C-acyltransferase (decarboxylating), EC 2.3.1.41
   8-methyl-decanoyl-ACP + H+ + Malonyl-[acyl-carrier protein] -> 10-methyl-3-oxo-dodecanoyl-ACP + acyl carrier protein + CO2  (cytosol)
   Genes: g.209412.CDS.15 and (g.209412.CDS.399 or g.209412.CDS.4510)

77. 10-methyl-3-oxo-dodecanoyl-ACPNADP+ oxidoreductase, EC 1.1.1.100
   10-methyl-3-oxo-dodecanoyl-ACP + H+ + NADPH <-> 10-methyl-3-hydroxy-dodecanoyl-ACP + NADP+  (cytosol)
   Genes: g.209412.CDS.3025 or g.209412.CDS.3824 or g.209412.CDS.1891 or g.209412.CDS.628 or g.209412.CDS.2218 or g.209412.CDS.469 or g.209412.CDS.3424 or g.209412.CDS.3789 or g.209412.CDS.4502 or g.209412.CDS.2922 or g.209412.CDS.981 or g.209412.CDS.2094 or g.209412.CDS.560 or g.209412.CDS.1302 or g.209412.CDS.3122 or g.209412.CDS.3290

78. 10-methyl-3-hydroxy-dodecanoyl-ACP hydro-lyase, EC 4.2.1.59
   10-methyl-3-hydroxy-dodecanoyl-ACP -> 10-methyl-trans-dodec-2-enoyl-ACP + H2O  (cytosol)
   Genes: g.209412.CDS.1087

79. 10mtddec2eACP[c][e]:nad[c]P+ oxidoreductase (A-specific), EC 1.3.1.10
   10-methyl-trans-dodec-2-enoyl-ACP + H+ + NADPH -> 10-methyl-dodecanoyl-ACP + NADP+  (cytosol)
   Genes: g.209412.CDS.5053

80. 10-methyl-dodecanoyl-ACPmalonyl-[acyl-carrier-protein] C-acyltransferase (decarboxylating), EC 2.3.1.41
   10-methyl-dodecanoyl-ACP + H+ + Malonyl-[acyl-carrier protein] -> 12-methyl-3-oxo-tetra-decanoyl-ACP + acyl carrier protein + CO2  (cytosol)
   Genes: g.209412.CDS.15 and (g.209412.CDS.399 or g.209412.CDS.4510)

81. 12-methyl-3-oxo-tetra-decanoyl-ACPNADP+ oxidoreductase, EC 1.1.1.100
   12-methyl-3-oxo-tetra-decanoyl-ACP + H+ + NADPH <-> 12-methyl-3-hydroxy-tetra-decanoyl-ACP + NADP+  (cytosol)
   Genes: g.209412.CDS.2922 or g.209412.CDS.981 or g.209412.CDS.2094 or g.209412.CDS.560 or g.209412.CDS.1302 or g.209412.CDS.3122 or g.209412.CDS.3290 or g.209412.CDS.469 or g.209412.CDS.2218 or g.209412.CDS.3424 or g.209412.CDS.3025 or g.209412.CDS.3824 or g.209412.CDS.1891 or g.209412.CDS.628 or g.209412.CDS.3789 or g.209412.CDS.4502

82. 12-methyl-3-hydroxy-tetra-decanoyl-ACP hydro-lyase, EC 4.2.1.59
   12-methyl-3-hydroxy-tetra-decanoyl-ACP -> 12-methyl-trans-tetra-dec-2-enoyl-ACP + H2O  (cytosol)
   Genes: g.209412.CDS.1087

83. 12mtmrs2eACP[c][e]:nad[c]P+ oxidoreductase (A-specific), EC 1.3.1.10
   12-methyl-trans-tetra-dec-2-enoyl-ACP + H+ + NADPH -> 12-methyl-tetra-decanoyl-ACP + NADP+  (cytosol)
   Genes: g.209412.CDS.5053

84. 12-methyl-tetra-decanoyl-ACPmalonyl-[acyl-carrier-protein] C-acyltransferase (decarboxylating), EC 2.3.1.41
   12-methyl-tetra-decanoyl-ACP + H+ + Malonyl-[acyl-carrier protein] -> 14-methyl-3-oxo-hexa-decanoyl-ACP + acyl carrier protein + CO2  (cytosol)
   Genes: g.209412.CDS.15 and (g.209412.CDS.4510 or g.209412.CDS.399)

85. 14-methyl-3-oxo-hexa-decanoyl-ACPNADP+ oxidoreductase, EC 1.1.1.100
   14-methyl-3-oxo-hexa-decanoyl-ACP + H+ + NADPH <-> 14-methyl-3-hydroxy-hexa-decanoyl-ACP + NADP+  (cytosol)
   Genes: g.209412.CDS.560 or g.209412.CDS.1302 or g.209412.CDS.3122 or g.209412.CDS.3290 or g.209412.CDS.981 or g.209412.CDS.2094 or g.209412.CDS.2922 or g.209412.CDS.4502 or g.209412.CDS.3789 or g.209412.CDS.3025 or g.209412.CDS.3824 or g.209412.CDS.628 or g.209412.CDS.1891 or g.209412.CDS.3424 or g.209412.CDS.2218 or g.209412.CDS.469

Subsystem: Fatty acid synthesis